A KEGG organism pathway
Organism: Actinomadura graeca (Prokaryotes > Bacteria > Actinomycetota > Actinomadura)
The steps and any description are KEGG's general ones. This genome's genes are matched to them by orthology.
Only part of this genome's gene assignments is listed here.

Genes:
ligA (AGRA3207_006192): DNA ligase (NAD+) [K01972; EC 6.5.1.2]
ligA (AGRA3207_007777): DNA ligase (NAD+) [K01972; EC 6.5.1.2]
dnaB (AGRA3207_004159): replicative DNA helicase [K02314; EC 5.6.2.3]
AGRA3207_005635: toprim domain-containing protein [K02316; EC 2.7.7.101]
polA (AGRA3207_006961): DNA polymerase I [K02335; EC 2.7.7.7]
dnaE (AGRA3207_006907): DNA polymerase III subunit alpha [K02337; EC 2.7.7.7]
holA (AGRA3207_006493): DNA polymerase III subunit delta [K02340; EC 2.7.7.7]
AGRA3207_004210: DNA polymerase III subunit gamma and tau [K02343; EC 2.7.7.7]
AGRA3207_001858: single-stranded DNA-binding protein [K03111]
AGRA3207_004152: single-stranded DNA-binding protein [K03111]
AGRA3207_007490: single-stranded DNA-binding protein [K03111]
AGRA3207_001475: bifunctional RNase H/acid phosphatase [K22316; EC 3.1.26.4, 3.1.3.73]

Name of this pathway: DNA replication - Actinomadura graeca
KEGG pathway agra03030
Class: Genetic Information Processing > Replication and repair
